Cellular respiration > oxidative phosphorylation > alternative NAD(P)H dehydrogenase activities > type-II NAD(P)H dehydrogenase activities > NAD(P)H dehydrogenase (NDB)
Eucalyptus grandis, MapMan bin assignment (PLAZA 5.0)

Identifier: 2.4.2.1.2
Parent bin: Cellular respiration > oxidative phosphorylation > alternative NAD(P)H dehydrogenase activities > type-II NAD(P)H dehydrogenase activities

Genes assigned to this bin (4):
Eucgr.K00925, LOC104424855, LOC104424856, LOC104445552
